RNA processing > RNA export > TREX/THO ribonucleoparticle (RNP) trafficking complex > helicase (UAP56)
Arabidopsis thaliana, MapMan bin assignment (MapMan store resource 532)

Identifier: 16.3.2.3
Parent bin: RNA processing > RNA export > TREX/THO ribonucleoparticle (RNP) trafficking complex

Genes assigned to this bin (2):
- UAP56b (DEAD/DEAH box RNA helicase family protein)
- UAP56a (DEAD/DEAH box RNA helicase family protein)
